EMBL GEMs Mycobacterium asiaticum DSM 44297: Reactions with no subsystem
Organism: Mycobacterium asiaticum DSM 44297
19 reactions and 12 genes.

1. Arsenate reductase (thioredoxin), EC 1.20.4.4
   Arsenate + Reduced thioredoxin -> Arsenite + H2O + Oxidized thioredoxin  (cytosol)
   Genes: WP_036366168.1

2. 4 carboxymuconolactone decarboxylase, EC 4.1.1.44
   4-Carboxymuconolactone -> CO2 + H+ + 5-Oxo-4,5-dihydrofuran-2-acetate  (cytosol)
   Genes: BST16_RS12455 [WP_036365526_1]

3. Cysteine lyase (nadph)
   L-Cysteine + H+ + NADPH -> L-Alanine + Hydrogen sulfide + NADP+  (cytosol)
   Genes: egtE [WP_036363762_1]

4. Biomass reaction
   0.000215957 10-Formyltetrahydrofolate + 0.497466 L-Alanine + 0.000215957 S-Adenosyl-L-methionine + 0.286451 L-Arginine + 0.233442 L-Asparagine + 0.233442 L-Aspartate + 52.4155 ATP + 0.00504062 Calcium + 0.00504062 Chloride + 0.000557809 CoA + 9.68419e-05 Co2+ + 0.129292 CTP + 0.000686609 Cu2+ + 0.0886878 L-Cysteine + 0.0253397 DATP + 0.0261638 DCTP + 0.0261638 DGTP + 0.0253397 DTTP + 0.000215957 FAD + 0.00650293 Fe2+ + 0.00756142 Fe3+ + 0.254849 L-Glutamine + 0.254849 L-Glutamate + 0.59329 Glycine + 0.208303 GTP + 47.0666 H2O + 0.0917461 L-Histidine + 0.281354 L-Isoleucine + 0.189029 Potassium + 0.436303 L-Leucine + 0.332324 L-Lysine + 0.148832 L-Methionine + 0.00840103 Magnesium + 0.000215957 5,10-Methylenetetrahydrofolate + 0.000669178 Mn2+ + 9.68419e-05 Menaquinol 8 + 0.00177318 NAD+ + 0.000432883 NADP+ + 0.179414 L-Phenylalanine + 0.214074 L-Proline + 0.000215957 Pyridoxal 5'-phosphate + 0.000215957 Riboflavin + 0.208977 L-Serine + 0.004201 Sulfate + 0.000215957 5,6,7,8-Tetrahydrofolate + 0.000215957 Thiamine diphosphate + 0.245675 L-Threonine + 0.0550478 L-Tryptophan + 0.133541 L-Tyrosine + 0.0968419 Undecaprenyl-diphospho-N-acetylmuramoyl-(N-acetylglucosamine)-L-ala-D-glu-meso-2,6-diaminopimeloyl-D-ala-D-ala + 0.139553 UTP + 0.409798 L-Valine + 0.000330231 Zinc -> 52.2462 ADP + 52.2462 H+ + 52.242 Phosphate + 0.749462 Diphosphate  (cytosol)

5. ECHH 0
   H2 + 2 Ferredoxin (oxidized) 2[4Fe-4S] <-> 2 H+ + 2 Ferredoxin (reduced) 2[4Fe-4S]  (cytosol)

6. 3 hydroxyacyl CoA dehydratase  3 hydroxydodecanoyl CoA
   (S)-3-Hydroxydodecanoyl-CoA <-> H2O + Trans Dodec 2 enoyl CoA  (cytosol)
   Genes: BST16_RS25445 [WP_036363925_1] or BST16_RS18185 [WP_036365914_1]

7. 3 hydroxyacyl CoA dehydrogenase  acetoacetyl CoA
   Acetoacetyl-CoA + H+ + NADH <-> NAD+ + S 3 Hydroxybutyryl CoA  (cytosol)
   Genes: BST16_RS09905 [WP_036353340_1]

8. 3 hydroxyacyl CoA dehydratase  3 hydroxybutanoyl CoA
   S 3 Hydroxybutyryl CoA <-> Crotonoyl-CoA + H2O  (cytosol)
   Genes: BST16_RS25445 [WP_036363925_1] or BST16_RS18185 [WP_036365914_1]

9. Acetohydroxy acid isomeroreductase, EC 1.1.1.86
   (S)-2-Acetolactate + H+ + NADPH -> (R)-2,3-Dihydroxy-3-methylbutanoate + NADP+  (cytosol)
   Genes: ilvC [WP_036356838_1]

10. 3-ketoacyl-CoA thiolase, EC 2.3.1.9
   3-Oxohexanoyl-CoA + CoA -> Acetyl-CoA + Butanoyl-CoA  (cytosol)
   Genes: BST16_RS23540 [WP_036351497_1] or BST16_RS09050 [WP_036357428_1] or BST16_RS19695 [WP_036364022_1]

11. Hydroxymethylglutaryl CoA synthase (ir), EC 2.3.3.10
   Acetoacetyl-CoA + Acetyl-CoA + H2O -> CoA + H+ + Hydroxymethylglutaryl CoA  (cytosol)

12. 3-ketoacyl-CoA thiolase, EC 2.3.1.9
   3-Oxooctanoyl-CoA + CoA -> Acetyl-CoA + Hexanoyl-CoA (n-C6:0CoA)  (cytosol)
   Genes: BST16_RS23540 [WP_036351497_1] or BST16_RS09050 [WP_036357428_1] or BST16_RS19695 [WP_036364022_1]

13. 3-ketoacyl-CoA thiolase, EC 2.3.1.9
   3-Oxodecanoyl-CoA + CoA -> Acetyl-CoA + Octanoyl-CoA (n-C8:0CoA)  (cytosol)
   Genes: BST16_RS23540 [WP_036351497_1] or BST16_RS09050 [WP_036357428_1] or BST16_RS19695 [WP_036364022_1]

14. 3-ketoacyl-CoA thiolase, EC 2.3.1.9
   3-Oxododecanoyl-CoA + CoA -> Acetyl-CoA + Decanoyl-CoA (n-C10:0CoA)  (cytosol)
   Genes: BST16_RS23540 [WP_036351497_1] or BST16_RS09050 [WP_036357428_1] or BST16_RS19695 [WP_036364022_1]

15. 3-ketoacyl-CoA thiolase, EC 2.3.1.9
   3-Oxotetradecanoyl-CoA + CoA -> Acetyl-CoA + Dodecanoyl-CoA (n-C12:0CoA)  (cytosol)
   Genes: BST16_RS23540 [WP_036351497_1] or BST16_RS09050 [WP_036357428_1] or BST16_RS19695 [WP_036364022_1]

16. 3-ketoacyl-CoA thiolase, EC 2.3.1.9
   3-Oxohexadecanoyl-CoA + CoA -> Acetyl-CoA + Tetradecanoyl-CoA (n-C14:0CoA)  (cytosol)
   Genes: BST16_RS23540 [WP_036351497_1] or BST16_RS09050 [WP_036357428_1] or BST16_RS19695 [WP_036364022_1]

17. Phosphoglycerate mutase, EC 5.4.2.12
   3-Phospho-D-glycerate <-> D-Glycerate 2-phosphate  (cytosol)
   Genes: BST16_RS25845 [WP_036359344_1]

18. PPGKr, EC 3.1.3.9
   D-Glucose 6-phosphate + H2O -> D-Glucose + Phosphate  (cytosol)
   Genes: ppgK [WP_099051061_1]

19. Sulfite reductase (ferredoxin dependent)
   8 H+ + Sulfite + 3 Ferredoxin (reduced form 4:2) -> 3 H2O + Hydrogen sulfide + 3 Ferredoxin (oxidized form 4:2)  (cytosol)